Oxidative phosphorylation in Idiomarina zobellii

Class: Energy metabolism. Proteins placed by automatic annotation (unreviewed entries).

Member: cytochrome-c oxidase (EC 7.1.1.9). Genes: AFK76_04945 (A0A837NJL3)
  4 Fe(II)-[cytochrome c] + O2 + 8 H(+)(in) = 4 Fe(III)-[cytochrome c] + 2 H2O + 4 H(+)(out) [RHEA:11436]
Other members. Genes: AFK76_07335 (A0A837NH91)
